Organism: Prasinoderma coloniale
Source: MapMan bin assignment (PLAZA 5.0)

Component ALA (5):
PRCOL_00000294, PRCOL_00001194, PRCOL_00002495, PRCOL_00005060, PRCOL_00005664

Regulatory component ALIS (2):
PRCOL_00000284, PRCOL_00001843

MapMan bin: Solute transport > primary active transport > P-type ATPase superfamily > P4 family > phospholipid flippase complex
Identifier: 24.1.2.4.1
Parent bin: Solute transport > primary active transport > P-type ATPase superfamily > P4 family
Child terms with annotated genes: Solute transport > primary active transport > P-type ATPase superfamily > P4 family > phospholipid flippase complex > P4-type ATPase component ALA (5); Solute transport > primary active transport > P-type ATPase superfamily > P4 family > phospholipid flippase complex > regulatory component ALIS (2)
